7-cyano-7-deazaguanine biosynthesis in Hydrogenovibrio crunogenus

Class: Purine metabolism. Proteins placed by automatic annotation (unreviewed entries).

Member: 6-carboxytetrahydropterin synthase (EC 4.1.2.50). Genes: queD (GHNINEIG_01463, A0A4P7P0I0)
  7,8-dihydroneopterin 3'-triphosphate + H2O = 6-carboxy-5,6,7,8-tetrahydropterin + triphosphate + acetaldehyde + 2 H(+) [RHEA:27966]
Member: 7-carboxy-7-deazaguanine synthase (EC 4.3.99.3). Genes: queE (GHNINEIG_00858, A0A4P7NYF0)
  6-carboxy-5,6,7,8-tetrahydropterin + H(+) = 7-carboxy-7-carbaguanine + NH4(+) [RHEA:27974]
Member: 7-cyano-7-deazaguanine synthase (EC 6.3.4.20). Genes: queC (GHNINEIG_00961, A0A4P7P0Z4)
  7-carboxy-7-carbaguanine + NH4(+) + 2 ATP = 7-cyano-7-carbaguanine + 2 AMP + 2 diphosphate + 2 H(+) [RHEA:27982]
